LOC120096511
Organism: Rattus norvegicus (translated from human by orthology)
Evidence: text mining, prediction, high-throughput screens or automatic expansion of pathway diagrams; not curated as such by hand
Identifier: D4ACT3

Text-mined or predicted regulation:
- A0A8I5ZMQ8 regulates transcription of LOC120096511 [PAZAR, DoRothEA confidence D; PMID 21795385]